Oleoresin monoterpene volatiles biosynthesis

Organism: Brassica oleracea
Source: Plant Reactome R-BOL-1119593; GO: monoterpene biosynthetic process (GO:0043693)

Inferred computationally, by protein orthology, from the curated rice pathway; names of forms and residue numbers follow that pathway's proteins.

Part of: Secondary metabolism

Steps:

Step 1. (-)-(4S)-limonene synthase
GPP => (-)-limonene + PPi
Compartment: plastid stroma
Catalysed by: LOC106326785, (4S)-limonene synthase activity (EC 4.2.3.16)
Where:
  GPP = geranyl diphosphate
  (-)-limonene = (4S)-limonene

Members (1): LOC106326785